# RNA biosynthesis > RNA polymerase II-dependent transcription > transcription initiation > TFIIh basal transcription factor complex > core module > component TFB2

Organism: Solanum tuberosum
Source: MapMan bin assignment (PLAZA 5.0)

Genes assigned to this bin (1):
- PGSC0003DMG400022441

Identifier: 15.3.3.5.1.5
Parent bin: RNA biosynthesis > RNA polymerase II-dependent transcription > transcription initiation > TFIIh basal transcription factor complex > core module
